Proline biosynthesis in Actinoplanes friuliensis DSM 7358

Genome GCF_000494755.1 (Actinomycetota); 4 of 4 orthologous groups present.

- ProB, Glutamate 5-kinase (COG0263; EC 2.7.2.11): AFR_RS04200 (WP_193786353.1, 370 aa)
  L-glutamate + ATP = L-glutamyl 5-phosphate + ADP
- ProA, Gamma-glutamyl phosphate reductase (COG0014; EC 1.2.1.41): AFR_RS04195 (WP_238547329.1, 425 aa)
  L-glutamate 5-semialdehyde + phosphate + NADP(+) = L-glutamyl 5-phosphate + NADPH + H(+)
- ProC, Pyrroline-5-carboxylate reductase (COG0345; EC 1.5.1.2): AFR_RS09740 (WP_023359875.1, 267 aa)
  (1) L-proline + NAD(+) = (S)-1-pyrroline-5-carboxylate + NADH + 2 H(+). (2) L-proline + NADP(+) = (S)-1-pyrroline-5-carboxylate + NADPH + 2 H(+)
- OCDMu, Ornithine cyclodeaminase (COG2423; EC 4.3.1.12): AFR_RS18715 (WP_023362365.1, 339 aa)
  L-ornithine = L-proline + NH4(+)
